Pathway: Polyketide sugar unit biosynthesis - Pseudomonas hefeiensis
KEGG pathway phef00523
Organism: Pseudomonas hefeiensis (Prokaryotes > Bacteria > other Gammaproteobacteria > Pseudomonas)
The steps and any description are KEGG's general ones. This genome's genes are matched to them by orthology.
Class: Metabolism > Metabolism of terpenoids and polyketides

dTDP-L-Rha biosynthesis, Glc-1P => dTDP-L-Rha (module M00793, complete in this genome)
1) D-Glucose 1-phosphate => dTDP-glucose. dTTP + D-Glucose 1-phosphate <=> Diphosphate + dTDP-glucose (R02328, EC 2.7.7.24). Catalysed by glucose-1-phosphate thymidylyltransferase: rfbA (PSH57_01585).
2) dTDP-glucose => dTDP-4-oxo-6-deoxy-D-glucose. dTDP-glucose <=> dTDP-4-oxo-6-deoxy-D-glucose + H2O (R06513, EC 4.2.1.46). Catalysed by dTDP-glucose 4,6-dehydratase: rfbB (PSH57_01590).
3) dTDP-4-oxo-6-deoxy-D-glucose <=> dTDP-4-dehydro-beta-L-rhamnose (R06514, EC 5.1.3.13). Catalysed by dTDP-4-dehydrorhamnose 3,5-epimerase: rfbC (PSH57_01580), rfbC (PSH57_20975).
4) dTDP-4-dehydro-beta-L-rhamnose => dTDP-L-rhamnose. dTDP-L-rhamnose + NADP+ <=> dTDP-4-dehydro-beta-L-rhamnose + NADPH + H+ (R02777, EC 1.1.1.133). Catalysed by dTDP-4-dehydrorhamnose reductase: rfbD (PSH57_01575), PSH57_25670.

Modules complete in this genome
* dTDP-L-Rha biosynthesis, Glc-1P => dTDP-L-Rha (M00793)
